DTTP biosynthesis in Rhodothermus profundi

Class: Pyrimidine metabolism. Proteins placed by automatic annotation (unreviewed entries).

Member: thymidylate synthase (EC 2.1.1.45). Genes: thyA (SAMN04488087_2109, A0A1M6VTJ2)
  dUMP + (6R)-5,10-methylene-5,6,7,8-tetrahydrofolate = 7,8-dihydrofolate + dTMP [RHEA:12104]
